Methylglyoxal Metabolism in Clostridium magnum DSM 2767
Subsystem of EMBL GEMs Clostridium magnum DSM 2767, a genome-scale metabolic model of Clostridium magnum DSM 2767. It holds 4 reactions and 9 genes.
The model file names no subsystems; reactions are grouped by the subsystem or pathway that their identifiers have in BiGG, VMH, KEGG or MetaCyc, so a group may be only a fragment of its pathway.

1. Methylglyoxal synthase, EC 4.2.3.3
   Dihydroxyacetone phosphate => Methylglyoxal + Phosphate  (cytosol)
   Genes: WP_066618376.1 or WP_066627599.1 (can also be spontaneous)

2. Aldose reductase (methylglyoxal), EC 1.1.1.-
   H+ + Methylglyoxal + NADPH => Acetol + NADP+  (cytosol)
   Genes: WP_066617896.1 or WP_066626684.1

3. Lactoylglutathione lyase, EC 4.4.1.5
   Reduced glutathione + Methylglyoxal => (R)-S-Lactoylglutathione  (cytosol)
   Genes: WP_066617840.1 or WP_066619097.1

4. Hydroxyacylglutathione hydrolase, EC 3.1.2.6
   H2O + (R)-S-Lactoylglutathione => Reduced glutathione + H+ + D-Lactate  (cytosol)
   Genes: WP_066618213.1 or WP_066626801.1 or WP_066630116.1